Pathway: Benzoate degradation - Parasaccharibacter sp. TMW 2.1888
KEGG pathway parz00362
Organism: Parasaccharibacter sp. TMW 2.1888 (Prokaryotes > Bacteria > Alphaproteobacteria > Parasaccharibacter)
Projected from a reference pathway through KEGG orthologs, so not all of it need apply to this organism.
Class: Metabolism > Xenobiotics biodegradation and metabolism

Reactions
- Cyclohexane-1-carboxylate => trans-4-Hydroxycyclohexanecarboxylate. Cyclohexane-1-carboxylate + 2 Reduced ferredoxin + Oxygen + 2 H+ <=> trans-4-Hydroxycyclohexanecarboxylate + 2 Oxidized ferredoxin + H2O (R13327, EC 1.14.15.40). Catalysed by ferredoxin, 2Fe-2S: DTQ13_04855.
- (S)-3-Hydroxybutanoyl-CoA => Acetoacetyl-CoA. (S)-3-Hydroxybutanoyl-CoA + NADP+ <=> Acetoacetyl-CoA + NADPH + H+ (R01976, EC 1.1.1.157). Catalysed by 3-hydroxybutyryl-CoA dehydrogenase: DTQ13_05415.
